86332.3 (emmamglass/ProbioticsAndWomensHealth): Glycerolipid metabolism
Organism: Mogibacterium pumilum
4 reactions and 12 genes.
The model file names no subsystems; reactions are grouped by the subsystem or pathway that their identifiers have in BiGG, VMH, KEGG or MetaCyc, so a group may be only a fragment of its pathway.
The model names genes by KEGG entries, such as tdi:AUW17_11490. These are probably homologs, not this organism's own genes.

1. Monoacylglycerol Acylhydrolase, EC 3.1.1.23, 3.1.1.79
   Glyceride + H2O <=> Glycerol + Carboxylic acid + H+  (cytosol)
   Genes: tdi:AUW17_11490 or has:Halsa_0899 or pom:MED152_09970 or rfa:A3L23_01599 or acl:ACL_0543 or ttz:FHG85_12130

2. ATP:glycerol 3-phosphotransferase, EC 2.7.1.30
   ATP + Glycerol <=> ADP + H+ + Glycerol-3-phosphate  (cytosol)
   Genes: mdv:C5Q96_04660

3. Phosphatidylglycerol:Membrane-Derived-Oligosaccharide-D-Glucose Glycerophosphotransferase, EC 2.7.8.20
   Diglucosyl-diacylglycerol + Phosphatidylglycerol <=> Glycerophosphoglycoglycerolipid + 1,2-Diacyl-sn-glycerol  (cytosol)
   Genes: csq:CSCA_3469 or orn:DV701_17895

4. ATP:1,2-diacylglycerol 3-phosphotransferase, EC 2.7.1.107
   ATP + 1,2-Diacyl-sn-glycerol <=> ADP + H+ + 1,2-diacyl-sn-glycerol 3-phosphate  (cytosol)
   Genes: mdv:C5Q96_00565 or mdv:C5Q96_04040 or apr:Apre_0330

Genes: tdi:AUW17_11490, has:Halsa_0899, pom:MED152_09970, rfa:A3L23_01599, acl:ACL_0543, ttz:FHG85_12130, csq:CSCA_3469, orn:DV701_17895, mdv:C5Q96_00565, mdv:C5Q96_04040, apr:Apre_0330, mdv:C5Q96_04660